A KEGG organism pathway
Organism: Coccomyxa subellipsoidea (Eukaryotes > Plants > Green algae > Trebouxiophyceae)
Derived from the reference map by orthology, which does not show that the pathway is active here.

Interactions and regulation (reference wiring, genes placed by orthology):
  Key: -> activation, -| inhibition, => induced expression, =| repressed expression, --- binding, -+- dissociation, ..> indirect effect, -/- lost interaction, ... state change.
  COCSUDRAFT_17569 [AHP] -> COCSUDRAFT_11147 [ARR-B] (phosphorylation)
  COCSUDRAFT_6402 [PP2C] -| COCSUDRAFT_12786 [SNRK2] group (COCSUDRAFT_12786 [SNRK2], COCSUDRAFT_24306 [SNRK2], COCSUDRAFT_25912 [SNRK2], COCSUDRAFT_27599 [SNRK2], COCSUDRAFT_27636 [SNRK2], COCSUDRAFT_27662 [SNRK2], COCSUDRAFT_29722 [SNRK2], COCSUDRAFT_29725 [SNRK2], COCSUDRAFT_47867 [SNRK2], COCSUDRAFT_49286 [SNRK2], COCSUDRAFT_54361 [SNRK2], COCSUDRAFT_64904 [SNRK2], COCSUDRAFT_66347 [SNRK2], COCSUDRAFT_68309 [SNRK2]) (dephosphorylation)
  COCSUDRAFT_12786 [SNRK2] group -> COCSUDRAFT_67968 [ABF]
  COCSUDRAFT_11155 [CPK] group (COCSUDRAFT_11155 [CPK], COCSUDRAFT_20203 [CPK], COCSUDRAFT_2460 [CPK], COCSUDRAFT_29803 [CPK], COCSUDRAFT_31433 [CPK], COCSUDRAFT_46159 [CPK], COCSUDRAFT_47731 [CPK]) -> COCSUDRAFT_23194 [glnA] group (COCSUDRAFT_23194 [glnA], COCSUDRAFT_23517 [glnA], COCSUDRAFT_30043 [glnA], COCSUDRAFT_31742 [glnA]) (phosphorylation)
  COCSUDRAFT_16699 [PMA1] group (COCSUDRAFT_16699 [PMA1], COCSUDRAFT_16800 [PMA1], COCSUDRAFT_23431 [PMA1], COCSUDRAFT_49038 [PMA1], COCSUDRAFT_66048 [PMA1]) is linked to H+ (relation type not given)

Genes:
  COCSUDRAFT_19779: hypothetical protein [K13946]
  COCSUDRAFT_30594: hypothetical protein [K13946]
  COCSUDRAFT_40946: hypothetical protein [K13946]
  COCSUDRAFT_47845: hypothetical protein [K13946]
  COCSUDRAFT_65085: hypothetical protein [K13946]
  COCSUDRAFT_6402: protein phosphatase 2C catalytic subunit [K14497; EC 3.1.3.16]
  COCSUDRAFT_16699: P-type ATPase [K01535; EC 7.1.2.1]
  COCSUDRAFT_16800: P-type ATPase [K01535; EC 7.1.2.1]
  COCSUDRAFT_23431: putative plasma membrane-type proton ATPase [K01535; EC 7.1.2.1]
  COCSUDRAFT_49038: plasma-membrane proton-e [K01535; EC 7.1.2.1]
  COCSUDRAFT_66048: plasma-membrane proton-e [K01535; EC 7.1.2.1]
  COCSUDRAFT_17569: histidine-phosphotransfer domain, HPT domain-containing protein [K14490]
  COCSUDRAFT_11147: CheY-like protein [K14491]
  COCSUDRAFT_12786: kinase-like protein [K14498; EC 2.7.11.1]
  COCSUDRAFT_24306: sulfur stress regulator [K14498; EC 2.7.11.1]
  COCSUDRAFT_25912: kinase-like protein [K14498; EC 2.7.11.1]
  COCSUDRAFT_27599: kinase-like protein [K14498; EC 2.7.11.1]
  COCSUDRAFT_27636: sulfur stress regulator [K14498; EC 2.7.11.1]
  COCSUDRAFT_27662: kinase-like protein [K14498; EC 2.7.11.1]
  COCSUDRAFT_29722: sulfur stress regulator [K14498; EC 2.7.11.1]
  COCSUDRAFT_29725: Serine/threonine-protein kinase SRK2J [K14498; EC 2.7.11.1]
  COCSUDRAFT_47867: kinase-like protein [K14498; EC 2.7.11.1]
  COCSUDRAFT_49286: kinase-like protein [K14498; EC 2.7.11.1]
  COCSUDRAFT_54361: sulfur stress regulator [K14498; EC 2.7.11.1]
  COCSUDRAFT_64904: kinase-like protein [K14498; EC 2.7.11.1]
  COCSUDRAFT_66347: protein kinase 2 [K14498; EC 2.7.11.1]
  COCSUDRAFT_68309: kinase-like protein [K14498; EC 2.7.11.1]
  COCSUDRAFT_67968: hypothetical protein [K14432]
  COCSUDRAFT_20371: EF-hand [K02183]
  COCSUDRAFT_23637: EF-hand [K02183]
  COCSUDRAFT_34764: outer dynein arm-docking complex subunit 3 [K02183]
  COCSUDRAFT_11155: kinase-like protein [K13412; EC 2.7.11.1]
  COCSUDRAFT_20203: Pkinase-domain-containing protein [K13412; EC 2.7.11.1]
  COCSUDRAFT_2460: Pkinase-domain-containing protein [K13412; EC 2.7.11.1]
  COCSUDRAFT_29803: Pkinase-domain-containing protein [K13412; EC 2.7.11.1]
  COCSUDRAFT_31433: Pkinase-domain-containing protein [K13412; EC 2.7.11.1]
  COCSUDRAFT_46159: calcium-dependent protein kinase [K13412; EC 2.7.11.1]
  COCSUDRAFT_47731: Pkinase-domain-containing protein [K13412; EC 2.7.11.1]
  COCSUDRAFT_23194: glutamine synthetase [K01915; EC 6.3.1.2]
  COCSUDRAFT_23517: glutamine synthetase [K01915; EC 6.3.1.2]
  COCSUDRAFT_30043: glutamine synthetase [K01915; EC 6.3.1.2]
  COCSUDRAFT_31742: glutamine synthetase [K01915; EC 6.3.1.2]

Name of this pathway: Plant hormone signal transduction - Coccomyxa subellipsoidea
KEGG pathway csl04075
Class: Environmental Information Processing > Signal transduction
